Organism: Rattus norvegicus (translated from human by orthology)
Evidence: text mining, prediction, high-throughput screens or automatic expansion of pathway diagrams; not curated as such by hand

Text-mined or predicted regulation:
Ets1 induces transcription of [this gene product] [GEREDB; PMID 16797742]
Sp1 (Transcription factor Sp1) induces transcription of [this gene product] [GEREDB; PMID 16797742]
Transcription factors without a cited paper, each regulates transcription of [this gene product]: A0A8I5ZMQ8, Esr1, Foxa1, Hnf4a, Mitf [PAZAR, DoRothEA confidence D]; Irf9 [ReMap, DoRothEA confidence D]

Target: Cygb
Identifier: Q921A4
Protein name: Cytoglobin